Organism: Vaccinium macrocarpon
Source: MapMan bin assignment (PLAZA 5.0)

Genes assigned to this bin (2):
- vmacro06890
- vmacro07205

MapMan bin: Secondary metabolism > phenolics > flavonoid biosynthesis > flavanones > chalcone isomerase
Identifier: 9.2.2.3.1
Parent bin: Secondary metabolism > phenolics > flavonoid biosynthesis > flavanones
